Organism: Simiduia aestuariiviva. Proteins placed by automatic annotation (unreviewed entries).

Member: cytochrome-c oxidase (EC 7.1.1.9). Genes: FHS30_002563 (A0A839UVI9), FHS30_003008 (A0A839UWU1)
  4 Fe(II)-[cytochrome c] + O2 + 8 H(+)(in) = 4 Fe(III)-[cytochrome c] + 2 H2O + 4 H(+)(out) [RHEA:11436]
Other members. Genes: FHS30_002560 (A0A839UND2)

Pathway: oxidative phosphorylation (energy metabolism) in Simiduia aestuariiviva.
